# Tmem19
Organism: Rattus norvegicus (translated from human by orthology)
Identifier: A0A0G2K7B8

Regulation collected from pathway and interaction resources:
1. A0A0G2JSI8 regulates transcription of Tmem19 [HTRIdb; PMID 20610535]
2. Binding partners, no direction known: Bscl2 [HPRD, IntAct, SPIKE; PMID 16189514, 25416956, 31515488]